Vesicle trafficking > post-Golgi trafficking > clathrin coated vesicle (CCV) machinery > AP-3 cargo adaptor complex > large subunit beta (AP3B)
Oryza sativa ssp. indica, MapMan bin assignment (PLAZA 5.0)

Identifier: 22.3.1.4.2
Parent bin: Vesicle trafficking > post-Golgi trafficking > clathrin coated vesicle (CCV) machinery > AP-3 cargo adaptor complex

Genes assigned to this bin (1):
- OsR498G0102779700.01
